Organism: Romboutsia weinsteinii. Proteins placed by automatic annotation (unreviewed entries).

Member: tRNA-guanosine(34) preQ1 transglycosylase (EC 2.4.2.29). Genes: tgt (CHL78_002320, A0A371J8X2)
  7-aminomethyl-7-carbaguanine + guanosine(34) in tRNA = 7-aminomethyl-7-carbaguanosine(34) in tRNA + guanine [RHEA:24104]
Member: S-adenosylmethionine:tRNA ribosyltransferase-isomerase (EC 2.4.99.17). Genes: queA (CHL78_002330, A0A371J8V8)
  7-aminomethyl-7-carbaguanosine(34) in tRNA + S-adenosyl-L-methionine = epoxyqueuosine(34) in tRNA + adenine + L-methionine + 2 H(+) [RHEA:32155]

Pathway: tRNA-queuosine biosynthesis (trna modification) in Romboutsia weinsteinii.
